AGORA2 Bradyrhizobium japonicum WSM2793: Unassigned
Organism: Bradyrhizobium japonicum WSM2793
5 reactions and 7 genes.

reaction | equation | compartment | EC | gene rule | PMID
Propanoate:CoA ligase (AMP-forming) irreversible | ATP + proton + Propionate -> Propinol adenylate + Diphosphate | cytosol | - | A3AS_RS0130600 or A3AS_RS0114220 or A3AS_RS0106100 or A3AS_RS0143105 or A3AS_RS0122850 | -
Propinol Adenylate:Coa Ligase (AMP-Forming) Ec:6.2.1.17 Ec:6.2.1.1 | Propinol adenylate + Coenzyme A <-> AMP + proton + Propanoyl-CoA | cytosol | 6.2.1.17 | A3AS_RS0122850 or A3AS_RS0143105 or A3AS_RS0106100 or A3AS_RS0114220 or A3AS_RS0130600 | -
ATP:(R)-Glycerate 3-Phosphotransferase Ec:2.7.1.31 | ATP + D-glycerate -> 3-Phospho-D-glycerate + ADP + proton | cytosol | 2.7.1.31 | A3AS_RS0117275 | -
Isocitrate:NADP+ Oxidoreductase (Decarboxylating) Ec:1.1.1.42 | Isocitrate + Nicotinamide adenine dinucleotide phosphate <-> oxalatosuccinate(3-) + proton + Nicotinamide adenine dinucleotide phosphate - reduced | cytosol | 1.1.1.42 | A3AS_RS0105595 | -
Oxalosuccinate:NADP+ Oxidoreductase (Decarboxylating) Ec:1.1.1.42 | oxalatosuccinate(3-) + proton -> 2-Oxoglutarate + Carbon dioxide | cytosol | 1.1.1.42 | A3AS_RS0105595 | -